A KEGG organism pathway
Organism: Streptomyces subrutilus (Prokaryotes > Bacteria > Actinomycetota > Streptomyces)
Projected from a reference pathway through KEGG orthologs, so not all of it need apply to this organism.

Reaction sequence 1
Step 1: Chorismate => 3-[(1-Carboxyvinyl)oxy]benzoate. Chorismate <=> 3-[(1-Carboxyvinyl)oxy]benzoate + H2O (R10666, EC 4.2.1.151). Catalysed by chorismate dehydratase: CP968_14570.
Step 2: 3-[(1-Carboxyvinyl)oxy]benzoate => 6-Amino-6-deoxyfutalosine. S-Adenosyl-L-methionine + 3-[(1-Carboxyvinyl)oxy]benzoate + H2O <=> 6-Amino-6-deoxyfutalosine + L-Methionine + HCO3- (R10667, EC 2.5.1.120). Catalysed by aminodeoxyfutalosine synthase: mqnE (CP968_14640).
Step 3: 6-Amino-6-deoxyfutalosine => Futalosine. 6-Amino-6-deoxyfutalosine + H2O <=> Futalosine + Ammonia (R10695, EC 3.5.4.40). Catalysed by aminodeoxyfutalosine deaminase: CP968_09565.
Step 4: Futalosine => Dehypoxanthine futalosine. Futalosine + H2O <=> Dehypoxanthine futalosine + Hypoxanthine (R08587, EC 3.2.2.26). Catalysed by futalosine hydrolase: CP968_18845.
Step 5: Dehypoxanthine futalosine => Cyclic dehypoxanthine futalosine. Dehypoxanthine futalosine + S-Adenosyl-L-methionine <=> Cyclic dehypoxanthine futalosine + 5'-Deoxyadenosine + L-Methionine (R08588, EC 1.21.98.1). Catalysed by cyclic dehypoxanthinyl futalosine synthase: mqnC (CP968_14565).
Step 6: Cyclic dehypoxanthine futalosine => 1,4-Dihydroxy-6-naphthoate. Cyclic dehypoxanthine futalosine <=> 1,4-Dihydroxy-6-naphthoate + Glycerone (R08589, EC 4.1.99.29). Catalysed by 5,8-dihydroxy-2-naphthoate synthase: CP968_18840.

Further reactions
  4-Hydroxybenzoate + all-trans-Polyprenyl diphosphate => 4-Hydroxy-3-polyprenylbenzoate. all-trans-Polyprenyl diphosphate + 4-Hydroxybenzoate <=> 4-Hydroxy-3-polyprenylbenzoate + Diphosphate (R05000, EC 2.5.1.39). Catalysed by 4-hydroxybenzoate polyprenyltransferase: CP968_14655.
  2-Methoxy-6-all-trans-polyprenyl-1,4-benzoquinol => 5-Methoxy-2-methyl-3-(all-trans-polyprenyl)benzene-1,4-diol. S-Adenosyl-L-methionine + 2-Methoxy-6-all-trans-polyprenyl-1,4-benzoquinol <=> S-Adenosyl-L-homocysteine + 5-Methoxy-2-methyl-3-(all-trans-polyprenyl)benzene-1,4-diol (R09737, EC 2.1.1.201). Catalysed by demethylmenaquinone methyltransferase / 2-methoxy-6-polyprenyl-1,4-benzoquinol methylase: CP968_14545.
  Demethylmenaquinol => Menaquinol. Demethylmenaquinol + S-Adenosyl-L-methionine <=> Menaquinol + S-Adenosyl-L-homocysteine (R09736, EC 2.1.1.163). Catalysed by demethylmenaquinone methyltransferase / 2-methoxy-6-polyprenyl-1,4-benzoquinol methylase: CP968_14545.
  4-Hydroxy-3-polyprenylbenzoate => 2-Polyprenylphenol. 2-Polyprenylphenol + CO2 <=> 4-Hydroxy-3-polyprenylbenzoate (R04985, EC 4.1.1.98). Catalysed by 4-hydroxy-3-polyprenylbenzoate decarboxylase: CP968_14665; flavin prenyltransferase: CP968_14650.
  Phylloquinone => Phylloquinol. Phylloquinone + NADH + H+ <=> Phylloquinol + NAD+ (R03816, EC 1.6.5.2). Catalysed by NAD(P)H dehydrogenase (quinone): CP968_09860, CP968_15805; NAD(P)H dehydrogenase (quinone): CP968_14390.
  Menaquinone => Menaquinol. Menaquinone + H+ + NADH <=> Menaquinol + NAD+ (R02964, EC 1.6.5.2). Catalysed by NAD(P)H dehydrogenase (quinone): CP968_09860, CP968_15805; NAD(P)H dehydrogenase (quinone): CP968_14390.
  3-(4-Hydroxyphenyl)pyruvate => Homogentisate. 3-(4-Hydroxyphenyl)pyruvate + Oxygen <=> Homogentisate + CO2 (R02521, EC 1.13.11.27). Catalysed by 4-hydroxyphenylpyruvate dioxygenase: hppD (CP968_20780).
  2-Polyprenyl-6-methoxy-1,4-benzoquinone + S-Adenosyl-L-methionine <=> 2-Polyprenyl-3-methyl-6-methoxy-1,4-benzoquinone + S-Adenosyl-L-homocysteine (R08774). Catalysed by demethylmenaquinone methyltransferase / 2-methoxy-6-polyprenyl-1,4-benzoquinol methylase: CP968_14545.

The pathway described above: Ubiquinone and other terpenoid-quinone biosynthesis - Streptomyces subrutilus
KEGG pathway ssub00130
Class: Metabolism > Metabolism of cofactors and vitamins

Modules complete in this genome
  Menaquinone biosynthesis, futalosine pathway (M00930)
